# GRIPAP1
Organism: Homo sapiens
Evidence: text mining, prediction, high-throughput screens or automatic expansion of pathway diagrams; not curated as such by hand
Identifier: Q4V328
Protein name: GRIP1-associated protein 1

Text-mined or predicted regulation:
Transcription factors without a cited paper, each regulates transcription of GRIPAP1: CEBPA [HOCOMOCO, PAZAR, DoRothEA confidence C]; E2F1, ETS1 [PAZAR, DoRothEA confidence D]